1-deoxy-D-xylulose 5-phosphate biosynthesis in Candidatus Xenolissoclinum pacificiensis L6

Class: Metabolic intermediate biosynthesis. Proteins placed by automatic annotation (unreviewed entries).

Sub-pathway: 1-deoxy-D-xylulose 5-phosphate from D-glyceraldehyde 3-phosphate and pyruvate
Step 1 of 1: 1-deoxy-D-xylulose-5-phosphate synthase (EC 2.2.1.7). Genes: dxs (P857_362, W2V1A4)
  D-glyceraldehyde 3-phosphate + pyruvate + H(+) = 1-deoxy-D-xylulose 5-phosphate + CO2 [RHEA:12605]
